Histidine metabolism in Lentihominibacter faecis
Subsystem of 2764712.3 (emmamglass/ProbioticsAndWomensHealth), a genome-scale metabolic model of Lentihominibacter faecis. It holds 12 reactions and 13 genes.
The model file names no subsystems; reactions are grouped by the subsystem or pathway that their identifiers have in BiGG, VMH, KEGG or MetaCyc, so a group may be only a fragment of its pathway.
Identifiers like cpro:CPRO_06090 are KEGG genes, often of other species, which seem to stand in for this genome's matching genes.

1. Phosphoribosyladenosine Triphosphate:Pyrophosphate Phosphoribosyltransferase, EC 2.4.2.17
   ATP + PRPP → Phosphoribosyl-ATP + PPi + H+  (cytosol)
   Genes: cpro:CPRO_06090 or str:Sterm_2174

2. Phosphoribosyl-Atp Pyrophosphatase, EC 3.6.1.31
   H2O + Phosphoribosyl-ATP → Phosphoribosyl-AMP + PPi + 2 H+  (cytosol)
   Genes: ova:OBV_42050

3. 1-(5-phospho-D-ribosyl)-AMP 1,6-hydrolase, EC 3.5.4.19
   H2O + Phosphoribosyl-AMP ⇌ phosphoribosylformiminoaicar-phosphate  (cytosol)
   Genes: ova:OBV_42050

4. 1-(5-Phosphoribosyl)-5-[(5-Phosphoribosylamino)Methylideneamino]Imidazole-4-Carboxamide Ketol-Isomerase, EC 5.3.1.16
   phosphoribosylformiminoaicar-phosphate ⇌ phosphoribulosylformimino-AICAR-phosphate  (cytosol)
   Genes: obj:EIO64_06415

5. GLUTAMIDOTRANS-RXN, EC 2.4.2.-, 4.1.3.-, 4.3.2.10
   L-Glutamine + phosphoribulosylformimino-AICAR-phosphate → D-erythro-imidazol-glycerol-phosphate + AICAR + L-Glutamate + H+  (cytosol)
   Genes: obj:EIO64_06410 or fpra:CG447_06740

6. 5-Amino-2-oxopentanoate:2-oxoglutarate aminotransferase, EC 2.6.1.9
   imidazole acetol-phosphate + L-Glutamate ⇌ 2-Oxoglutarate + L-histidinol-phosphate  (cytosol)
   Genes: amic:Ami3637_06685

7. HISTIDPHOS-RXN, EC 3.1.3.15
   L-histidinol-phosphate + H2O → L-Histidinol + Phosphate  (cytosol)
   Genes: amic:Ami3637_15970 or bcl:ABC0751

8. Histidinol dehydrogenase, EC 1.1.1.23
   NAD + L-Histidinol ⇌ NADH + H+ + L-Histidinal  (cytosol)
   Genes: cdf:CD630_15820

9. Histidinal dehydrogenase, EC 1.1.1.23
   L-Histidinal + H2O + NAD ⇌ L-Histidine + NADH + 2 H+  (cytosol)
   Genes: cdf:CD630_15820

10. 5-Formiminotetrahydrofolate:L-glutamate N-formiminotransferase, EC 2.1.2.5
   5-Formiminotetrahydrofolate + L-Glutamate ⇌ N-Formimino-L-glutamate + Tetrahydrofolate  (cytosol)
   Genes: ttr:Tter_0694

11. D-erythro-1-(Imidazol-4-yl)glycerol 3-phosphate hydro-lyase, EC 4.2.1.19
   D-erythro-imidazol-glycerol-phosphate → H2O + imidazole acetol-phosphate  (cytosol)
   Genes: obj:EIO64_06435

12. Imidazole acetaldehyde:NAD+ oxidoreductase, EC 1.2.1.3
   Imidazole acetaldehyde + H2O + NAD ⇌ 4-Imidazoleacetate + NADH + 2 H+  (cytosol)
   Genes: ssm:Spirs_0789